Pathway: One carbon pool by folate - Lactococcus lactis subsp. lactis NCDO 2118
KEGG pathway llx00670
Organism: Lactococcus lactis subsp. lactis NCDO 2118 (Prokaryotes > Bacteria > Bacilli > Lactococcus)
Derived from the reference map by orthology, which does not show that the pathway is active here.
Class: Metabolism > Metabolism of cofactors and vitamins

C1-unit interconversion, prokaryotes (module M00140, complete in this genome)
(1) Tetrahydrofolate <=> 5,10-Methylenetetrahydrofolate. 5,10-Methylenetetrahydrofolate + Glycine + H2O <=> Tetrahydrofolate + L-Serine (R00945, EC 2.1.2.1). Catalysed by glycine hydroxymethyltransferase: glyA (NCDO2118_0584).
(2) 5,10-Methylenetetrahydrofolate <=> 5,10-Methenyltetrahydrofolate. 5,10-Methylenetetrahydrofolate + NADP+ <=> 5,10-Methenyltetrahydrofolate + NADPH (R01220, EC 1.5.1.5). Catalysed by methylenetetrahydrofolate dehydrogenase (NADP+) / methenyltetrahydrofolate cyclohydrolase: folD (NCDO2118_0866).
(3) 5,10-Methenyltetrahydrofolate <=> 10-Formyltetrahydrofolate. 5,10-Methenyltetrahydrofolate + H2O <=> 10-Formyltetrahydrofolate + H+ (R01655, EC 3.5.4.9). Catalysed by methylenetetrahydrofolate dehydrogenase (NADP+) / methenyltetrahydrofolate cyclohydrolase: folD.
(4) 10-Formyltetrahydrofolate <=> Tetrahydrofolate. Tetrahydrofolate + Formate + ATP <=> ADP + Orthophosphate + 10-Formyltetrahydrofolate (R00943, EC 6.3.4.3). Catalysed by formate--tetrahydrofolate ligase: fhs (NCDO2118_0999).

Further reactions
- L-Methionine => S-Adenosyl-L-methionine. Orthophosphate + Diphosphate + S-Adenosyl-L-methionine <=> ATP + L-Methionine + H2O (R00177, EC 2.5.1.6). Catalysed by S-adenosylmethionine synthetase: metK (NCDO2118_2022).
- 5,10-Methylenetetrahydrofolate <=> Dihydrofolate. dUMP + 5,10-Methylenetetrahydrofolate <=> Dihydrofolate + dTMP (R02101, EC 2.1.1.45). Catalysed by thymidylate synthase: thyA (NCDO2118_1561).
- Dihydrofolate <=> Tetrahydrofolate. Tetrahydrofolate + NAD+ <=> Dihydrofolate + NADH + H+ (R00936, EC 1.5.1.3). Catalysed by dihydrofolate reductase: dfrA (NCDO2118_1150).
- Dihydrofolate <=> Tetrahydrofolate. Tetrahydrofolate + NADP+ <=> Dihydrofolate + NADPH + H+ (R00939, EC 1.5.1.3). Catalysed by dihydrofolate reductase: dfrA.
- 5,10-Methylenetetrahydrofolate => 5-Methyltetrahydrofolate. 5-Methyltetrahydrofolate + NAD+ <=> 5,10-Methylenetetrahydrofolate + NADH + H+ (R07168, EC 1.5.1.54). Catalysed by methylenetetrahydrofolate reductase (NADH): metF (NCDO2118_1283).
- Folinic acid => 5,10-Methenyltetrahydrofolate. ATP + Folinic acid + H+ <=> ADP + Orthophosphate + 5,10-Methenyltetrahydrofolate (R02301, EC 6.3.3.2). Catalysed by 5-formyltetrahydrofolate cyclo-ligase: NCDO2118_0160.
- 5,10-Methenyltetrahydrofolate => Tetrahydrofolate. 5'-Phosphoribosylglycinamide + 5,10-Methenyltetrahydrofolate + H2O <=> 5'-Phosphoribosyl-N-formylglycinamide + Tetrahydrofolate (R04326, EC 2.1.2.2). Catalysed by phosphoribosylglycinamide formyltransferase 1: purN (NCDO2118_1543).
- 10-Formyltetrahydrofolate <=> Tetrahydrofolate. 10-Formyltetrahydrofolate + 5'-Phosphoribosylglycinamide <=> Tetrahydrofolate + 5'-Phosphoribosyl-N-formylglycinamide (R04325, EC 2.1.2.2). Catalysed by phosphoribosylglycinamide formyltransferase 1: purN.
- 10-Formyltetrahydrofolate <=> Tetrahydrofolate. 10-Formyltetrahydrofolate + 1-(5'-Phosphoribosyl)-5-amino-4-imidazolecarboxamide <=> Tetrahydrofolate + 1-(5'-Phosphoribosyl)-5-formamido-4-imidazolecarboxamide (R04560, EC 2.1.2.3). Catalysed by phosphoribosylaminoimidazolecarboxamide formyltransferase / IMP cyclohydrolase: purH (NCDO2118_1538).
- Folate => Tetrahydrofolate. Tetrahydrofolate + 2 NAD+ <=> Folate + 2 NADH + 2 H+ (R00937, EC 1.5.1.3). Catalysed by dihydrofolate reductase: dfrA.
- Folate => Tetrahydrofolate. Tetrahydrofolate + 2 NADP+ <=> Folate + 2 NADPH + 2 H+ (R00940, EC 1.5.1.3). Catalysed by dihydrofolate reductase: dfrA.
- Folate <=> Dihydrofolate. Dihydrofolate + NAD+ <=> Folate + NADH + H+ (R02235, EC 1.5.1.3). Catalysed by dihydrofolate reductase: dfrA.
- Folate <=> Dihydrofolate. Dihydrofolate + NADP+ <=> Folate + NADPH + H+ (R02236, EC 1.5.1.3). Catalysed by dihydrofolate reductase: dfrA.

Other genes on the map
- pdhD (NCDO2118_0035): Dihydrolipoyl dehydrogenase [K00382; EC 1.8.1.4]

Modules complete in this genome
- Tetrahydrofolate biosynthesis, GTP => THF (M00126)
- C1-unit interconversion, prokaryotes (M00140)
